Clusters of the STRING functional association network
Organism: Streptomyces hygroscopicus subsp. hygroscopicus

Mixed, incl. F420-binding domain, putative, and Steroid hydroxylase activity: SHXM_05707, GCA_001553435_04229, SHXM_08449, SHXM_03561, SHXM_03560, GCA_001553435_07850
Mixed, incl. Steroid hydroxylase activity, and Flavin amine oxidase: GCA_001553435_00543, SHXM_03726, SHXM_03725, SHXM_03724, GCA_001553435_07613, SHXM_03723, SHXM_03722
Mostly uncharacterized, incl. Uncharacterised MFS-type transporter YbfB, and PAP2 superfamily: GCA_001553435_02309, SHXM_04120, SHXM_09631, SHXM_09630, SHXM_09629, SHXM_05080, SHXM_05057, SHXM_05055, SHXM_05054, SHXM_08347, GCA_001553435_04747, GCA_001553435_04748, GCA_001553435_04749, GCA_001553435_07217, GCA_001553435_07218, GCA_001553435_07478, SHXM_00832
Mixed, incl. Luciferase family oxidoreductase, group 1, and Asparagine synthase: GCA_001553435_02309, SHXM_04120, SHXM_08347, GCA_001553435_04747, GCA_001553435_04748, GCA_001553435_04749, GCA_001553435_07217, GCA_001553435_07218
Mixed, incl. PAP2 superfamily, and Transcription regulator PadR, N-terminal: SHXM_09631, SHXM_09630, SHXM_09629, SHXM_05080, GCA_001553435_07478, SHXM_00832
Mixed, incl. Bacterial regulatory proteins, tetR family, and NAD-dependent epimerase/dehydratase: GCA_001553435_00432, SHXM_02138, SHXM_00485, SHXM_06790, GCA_001553435_00920, GCA_001553435_01419, SHXM_06429, SHXM_06430, GCA_001553435_01637, GCA_001553435_01670, SHXM_02892, SHXM_07657, GCA_001553435_01922, GCA_001553435_02290, GCA_001553435_02339, GCA_001553435_02354, SHXM_07456, SHXM_07455, GCA_001553435_02609, SHXM_04288, GCA_001553435_02984, GCA_001553435_02985, GCA_001553435_02999, GCA_001553435_03000, SHXM_08068, GCA_001553435_04242, GCA_001553435_04243, GCA_001553435_04330, GCA_001553435_04331, GCA_001553435_04344, SHXM_00629, GCA_001553435_04992, SHXM_03982, GCA_001553435_05122, GCA_001553435_05273, SHXM_08509, SHXM_08508, SHXM_08933, SHXM_08177, GCA_001553435_06921, GCA_001553435_06922, GCA_001553435_06923, GCA_001553435_07015, SHXM_05824, SHXM_04490, SHXM_00820, SHXM_03583, GCA_001553435_07743, GCA_001553435_07744, GCA_001553435_07746, GCA_001553435_07977, GCA_001553435_07980, SHXM_02295, SHXM_02296
Bacterial regulatory proteins, tetR family, and Phosphoesterase: GCA_001553435_00432, SHXM_00485, SHXM_06790, GCA_001553435_00920, SHXM_07657, GCA_001553435_01922, GCA_001553435_02290, GCA_001553435_02339, GCA_001553435_02354, SHXM_07456, SHXM_07455, GCA_001553435_02609, SHXM_04288, GCA_001553435_02984, GCA_001553435_02985, GCA_001553435_02999, GCA_001553435_03000, SHXM_08068, GCA_001553435_04242, GCA_001553435_04243, GCA_001553435_04344, SHXM_00629, GCA_001553435_04992, SHXM_03982, GCA_001553435_05122, GCA_001553435_05273, SHXM_08509, SHXM_08508, SHXM_08933, SHXM_08177, GCA_001553435_06921, GCA_001553435_06922, GCA_001553435_06923, SHXM_05824, SHXM_04490, SHXM_00820, GCA_001553435_07746, GCA_001553435_07977, GCA_001553435_07980
Bacterial regulatory proteins, tetR family, and NmrA-like family: GCA_001553435_00432, SHXM_06790, SHXM_07657, GCA_001553435_01922, GCA_001553435_02339, GCA_001553435_02609, GCA_001553435_02984, GCA_001553435_02985, GCA_001553435_02999, GCA_001553435_03000, SHXM_08068, SHXM_03982, GCA_001553435_05273, SHXM_08933, GCA_001553435_06921, GCA_001553435_06922, GCA_001553435_06923, SHXM_05824, SHXM_00820, GCA_001553435_07977, GCA_001553435_07980
Tetracyclin repressor-like, C-terminal domain superfamily, and Bacterial regulatory proteins, tetR family: GCA_001553435_00432, SHXM_06790, SHXM_07657, GCA_001553435_01922, GCA_001553435_02339, GCA_001553435_02609, GCA_001553435_02999, GCA_001553435_03000, SHXM_08068, SHXM_03982, GCA_001553435_05273, SHXM_08933, SHXM_05824, SHXM_00820, GCA_001553435_07977, GCA_001553435_07980
Tetracyclin repressor-like, C-terminal domain superfamily, and Bacterial regulatory proteins, tetR family: GCA_001553435_00432, SHXM_06790, SHXM_07657, GCA_001553435_01922, GCA_001553435_02339, SHXM_08068, GCA_001553435_05273, SHXM_08933, SHXM_05824, GCA_001553435_07977
Tetracyclin repressor-like, C-terminal domain superfamily: SHXM_06790, SHXM_07657, SHXM_08068, SHXM_05824, GCA_001553435_07977
Gamma-aminobutyric acid metabolic process, and adenosylmethionine-8-amino-7-oxononanoate transaminase activity: SHXM_05195, SHXM_08330, SHXM_07203, SHXM_05730, SHXM_03875
Mixed, incl. Phosphoesterase, and NAD-dependent epimerase/dehydratase: SHXM_00485, GCA_001553435_00920, GCA_001553435_02290, GCA_001553435_02354, SHXM_07456, SHXM_07455, SHXM_04288, GCA_001553435_04344, SHXM_00629, GCA_001553435_04992, GCA_001553435_05122, SHXM_08177, SHXM_04490
NAD-dependent epimerase/dehydratase, and Bacterial regulatory proteins, tetR family: SHXM_00485, SHXM_07456, SHXM_07455, GCA_001553435_04992, GCA_001553435_05122, SHXM_08177
Mixed, incl. Glycoside-hydrolase family GH114, and O-methyltransferase domain: SHXM_02138, GCA_001553435_01419, SHXM_06429, SHXM_06430, GCA_001553435_01637, GCA_001553435_01670, SHXM_02892, GCA_001553435_04330, GCA_001553435_04331, GCA_001553435_07015, SHXM_03583, GCA_001553435_07743, GCA_001553435_07744, SHXM_02295, SHXM_02296
Mixed, incl. Glycoside-hydrolase family GH114, and Antibiotic biosynthesis monooxygenase: SHXM_02138, GCA_001553435_01419, SHXM_06429, SHXM_06430, GCA_001553435_04330, GCA_001553435_04331
Mixed, incl. Glycoside-hydrolase family GH114, and O-methyltransferase domain: GCA_001553435_01670, SHXM_02892, SHXM_03583, GCA_001553435_07743, GCA_001553435_07744, SHXM_02295, SHXM_02296
Mixed, incl. Oxidoreductase, molybdopterin-binding domain, and AAA domain: SHXM_07525, SHXM_07509, SHXM_07508, SHXM_07507, GCA_001553435_02017, SHXM_07504, SHXM_07503, GCA_001553435_03697, GCA_001553435_07424, GCA_001553435_07425
Mixed, incl. 3-beta hydroxysteroid dehydrogenase/isomerase family, and Glycosyltransferase 2-like: SHXM_07525, SHXM_07509, SHXM_07508, SHXM_07507, SHXM_07503
Mixed, incl. Esterase-like, and Arsenite transport: SHXM_06546, GCA_001553435_04244, GCA_001553435_06080, SHXM_08919, SHXM_04834, SHXM_04835
Mixed, incl. Tetracyclin repressor-like, C-terminal domain, and Tetracyclin repressor-like, C-terminal domain (WHG): GCA_001553435_00331, SHXM_00253, GCA_001553435_00337, SHXM_00255, SHXM_02119, SHXM_02166, SHXM_02173, SHXM_02178, GCA_001553435_00740, SHXM_06945, SHXM_06362, GCA_001553435_02091, GCA_001553435_02092, GCA_001553435_02093, SHXM_05605, GCA_001553435_02104, GCA_001553435_02105, GCA_001553435_02106, GCA_001553435_02575, SHXM_04066, GCA_001553435_03040, GCA_001553435_03041, SHXM_01011, SHXM_03788, SHXM_03790, SHXM_03791, GCA_001553435_03669, SHXM_03827, SHXM_00675, SHXM_00741, SHXM_00742, GCA_001553435_04230, SHXM_08193, GCA_001553435_04763, GCA_001553435_06565, GCA_001553435_06794, SHXM_02605, SHXM_01214, GCA_001553435_07480, GCA_001553435_07481, GCA_001553435_07482, SHXM_00908, GCA_001553435_08269, GCA_001553435_08270, GCA_001553435_08397
Mixed, incl. Tetracyclin repressor-like, C-terminal domain, and Sugar (and other) transporter: GCA_001553435_00331, SHXM_00253, GCA_001553435_00337, SHXM_00255, SHXM_02119, SHXM_02166, GCA_001553435_00740, SHXM_06945, SHXM_06362, GCA_001553435_02091, GCA_001553435_02092, GCA_001553435_02093, SHXM_05605, GCA_001553435_02575, SHXM_04066, GCA_001553435_03040, GCA_001553435_03041, SHXM_01011, SHXM_03788, SHXM_03790, SHXM_03791, GCA_001553435_03669, SHXM_03827, SHXM_00675, SHXM_00741, SHXM_00742, SHXM_08193, GCA_001553435_04763, GCA_001553435_06565, GCA_001553435_07480, GCA_001553435_07481, GCA_001553435_07482, SHXM_00908, GCA_001553435_08269, GCA_001553435_08270, GCA_001553435_08397
Tetracyclin repressor-like, C-terminal domain, and Transmembrane secretion effector: GCA_001553435_00331, SHXM_02119, SHXM_02166, GCA_001553435_00740, SHXM_06945, SHXM_06362, SHXM_05605, GCA_001553435_02575, SHXM_04066, GCA_001553435_03040, GCA_001553435_03041, SHXM_01011, SHXM_03788, SHXM_03790, SHXM_03791, GCA_001553435_03669, SHXM_03827, SHXM_00675, SHXM_08193, GCA_001553435_04763, GCA_001553435_06565, GCA_001553435_07480, GCA_001553435_07481, GCA_001553435_07482, SHXM_00908, GCA_001553435_08269, GCA_001553435_08270, GCA_001553435_08397
Tetracyclin repressor-like, C-terminal domain, and Transmembrane secretion effector: GCA_001553435_00331, SHXM_02119, SHXM_02166, GCA_001553435_00740, SHXM_06945, SHXM_06362, SHXM_05605, GCA_001553435_02575, SHXM_03788, SHXM_03790, SHXM_03791, GCA_001553435_03669, SHXM_03827, SHXM_08193, GCA_001553435_04763, GCA_001553435_06565, GCA_001553435_07480, GCA_001553435_07481, GCA_001553435_07482, SHXM_00908, GCA_001553435_08269, GCA_001553435_08270, GCA_001553435_08397
Tetracyclin repressor-like, C-terminal domain, and Sugar (and other) transporter: GCA_001553435_00331, SHXM_02119, SHXM_02166, GCA_001553435_00740, SHXM_06945, SHXM_06362, SHXM_05605, GCA_001553435_02575, GCA_001553435_03669, SHXM_03827, SHXM_08193, GCA_001553435_04763, GCA_001553435_06565, GCA_001553435_07480, GCA_001553435_07481, GCA_001553435_07482, SHXM_00908, GCA_001553435_08397
Tetracyclin repressor-like, C-terminal domain: GCA_001553435_00331, SHXM_02119, SHXM_02166, GCA_001553435_00740, SHXM_06945, SHXM_05605, GCA_001553435_02575, SHXM_03827, SHXM_08193, GCA_001553435_04763, GCA_001553435_06565, GCA_001553435_08397
Tetracyclin repressor-like, C-terminal domain: SHXM_02119, SHXM_02166, GCA_001553435_00740, SHXM_05605, GCA_001553435_02575, GCA_001553435_08397
Aldehyde dehydrogenase, cysteine active site, and Choline metabolic process: GCA_001553435_01663, SHXM_04939, SHXM_04940, SHXM_07196, SHXM_07190, SHXM_08586
Mixed, incl. Tetracyclin repressor-like, C-terminal domain (WHG), and MftR, C-terminal: SHXM_04066, GCA_001553435_03040, GCA_001553435_03041, SHXM_01011, SHXM_00675
Mixed, incl. SnoaL-like domain, and Epoxide hydrolase-like: SHXM_00253, GCA_001553435_00337, SHXM_00255, GCA_001553435_02091, GCA_001553435_02092, GCA_001553435_02093
Mixed, incl. Initiation factor, and 4Fe-4S single cluster domain: GCA_001553435_02104, GCA_001553435_02105, GCA_001553435_02106, GCA_001553435_04230, GCA_001553435_06794, SHXM_01214
Mixed, incl. Clavulanic acid biosynthesis, and FAD dependent oxidoreductase: SHXM_00787, SHXM_00788, SHXM_00790, SHXM_00791, SHXM_00793, SHXM_00794
Mixed, incl. Major facilitator superfamily, and Major Facilitator Superfamily: GCA_001553435_00376, SHXM_01113, SHXM_06841, GCA_001553435_00915, SHXM_06843, SHXM_06844, SHXM_06961, GCA_001553435_01039, GCA_001553435_01071, GCA_001553435_01072, SHXM_06421, SHXM_02911, SHXM_02912, GCA_001553435_01866, GCA_001553435_01867, SHXM_05419, SHXM_05418, SHXM_02511, SHXM_02520, SHXM_02521, SHXM_02522, SHXM_02524, SHXM_02525, GCA_001553435_02976, SHXM_04106, SHXM_04105, GCA_001553435_03145, GCA_001553435_03146, SHXM_07368, GCA_001553435_03806, SHXM_04619, SHXM_04618, SHXM_04617, GCA_001553435_04436, GCA_001553435_04437, GCA_001553435_04449, GCA_001553435_04450, SHXM_04528, GCA_001553435_04604, SHXM_05228, GCA_001553435_04917, SHXM_08425, SHXM_08426, SHXM_08427, SHXM_08428, SHXM_07082, GCA_001553435_05789, SHXM_05317, SHXM_00075, SHXM_00076, SHXM_05862, SHXM_05863, SHXM_05906, SHXM_05907, GCA_001553435_07189, SHXM_03255, SHXM_03256, SHXM_03907, SHXM_03727, SHXM_08135
Mixed, incl. Drug resistance transporter EmrB-like, and Major Facilitator Superfamily: GCA_001553435_00376, SHXM_01113, SHXM_06841, GCA_001553435_00915, SHXM_06843, SHXM_06844, SHXM_06961, GCA_001553435_01039, GCA_001553435_01071, GCA_001553435_01072, SHXM_06421, SHXM_02911, SHXM_02912, GCA_001553435_01866, GCA_001553435_01867, SHXM_05419, SHXM_05418, GCA_001553435_02976, SHXM_04106, SHXM_04105, GCA_001553435_03145, GCA_001553435_03146, GCA_001553435_03806, SHXM_04619, SHXM_04618, SHXM_04617, GCA_001553435_04436, GCA_001553435_04437, GCA_001553435_04449, GCA_001553435_04450, SHXM_04528, GCA_001553435_04604, SHXM_05228, GCA_001553435_04917, SHXM_08425, SHXM_08426, SHXM_08427, SHXM_08428, SHXM_07082, GCA_001553435_05789, SHXM_05317, SHXM_05862, SHXM_05863, SHXM_05906, SHXM_05907, GCA_001553435_07189, SHXM_03255, SHXM_03256, SHXM_03907, SHXM_03727, SHXM_08135
Mixed, incl. Drug resistance transporter EmrB-like, and Major Facilitator Superfamily: GCA_001553435_00376, SHXM_01113, SHXM_06841, GCA_001553435_00915, SHXM_06843, SHXM_06844, SHXM_06961, GCA_001553435_01039, SHXM_06421, SHXM_02911, SHXM_02912, GCA_001553435_01866, GCA_001553435_01867, SHXM_05419, SHXM_05418, GCA_001553435_02976, SHXM_04106, SHXM_04105, GCA_001553435_03145, GCA_001553435_03146, GCA_001553435_03806, SHXM_04619, SHXM_04618, SHXM_04617, GCA_001553435_04436, GCA_001553435_04437, SHXM_04528, GCA_001553435_04917, SHXM_08425, SHXM_08426, SHXM_08427, SHXM_08428, SHXM_07082, GCA_001553435_05789, SHXM_05317, SHXM_05906, SHXM_05907, GCA_001553435_07189, SHXM_03255, SHXM_03256, SHXM_03907, SHXM_03727, SHXM_08135
Mixed, incl. Drug resistance transporter EmrB-like, and Major Facilitator Superfamily: GCA_001553435_00376, SHXM_01113, SHXM_06841, GCA_001553435_00915, SHXM_06843, SHXM_06844, SHXM_06961, GCA_001553435_01039, SHXM_06421, SHXM_02911, SHXM_02912, GCA_001553435_01866, GCA_001553435_01867, SHXM_05419, SHXM_05418, GCA_001553435_02976, SHXM_04106, SHXM_04105, GCA_001553435_03145, GCA_001553435_03146, GCA_001553435_03806, SHXM_04528, GCA_001553435_04917, SHXM_08425, SHXM_08426, SHXM_08427, SHXM_08428, SHXM_07082, GCA_001553435_05789, SHXM_05317, SHXM_05906, SHXM_05907, GCA_001553435_07189, SHXM_03255, SHXM_03256, SHXM_03907, SHXM_03727, SHXM_08135
Mixed, incl. Drug resistance transporter EmrB-like, and Major Facilitator Superfamily: SHXM_01113, SHXM_06961, GCA_001553435_01039, SHXM_06421, SHXM_02911, SHXM_02912, GCA_001553435_01866, GCA_001553435_01867, SHXM_05419, SHXM_05418, GCA_001553435_02976, SHXM_04106, SHXM_04105, GCA_001553435_03145, GCA_001553435_03146, GCA_001553435_03806, SHXM_04528, GCA_001553435_04917, SHXM_08425, SHXM_08426, SHXM_08427, SHXM_08428, SHXM_07082, GCA_001553435_05789, SHXM_05317, SHXM_05906, SHXM_05907, GCA_001553435_07189, SHXM_03255, SHXM_03256, SHXM_03907, SHXM_03727, SHXM_08135
Drug resistance transporter EmrB-like, and Major Facilitator Superfamily: SHXM_01113, SHXM_06421, SHXM_02911, SHXM_02912, GCA_001553435_01866, GCA_001553435_01867, SHXM_05419, SHXM_05418, GCA_001553435_02976, SHXM_04106, SHXM_04105, GCA_001553435_03145, GCA_001553435_03146, GCA_001553435_03806, SHXM_04528, GCA_001553435_04917, SHXM_07082, GCA_001553435_05789, SHXM_05317, GCA_001553435_07189, SHXM_03255, SHXM_03256, SHXM_03907, SHXM_03727, SHXM_08135
Mixed, incl. Drug resistance transporter EmrB-like, and Xenobiotic export from cell: SHXM_01113, SHXM_06421, GCA_001553435_02976, SHXM_04106, SHXM_04105, GCA_001553435_03145, GCA_001553435_03146, GCA_001553435_03806, SHXM_04528, GCA_001553435_04917, SHXM_07082, GCA_001553435_05789, SHXM_05317, GCA_001553435_07189, SHXM_03255, SHXM_03256, SHXM_03907, SHXM_03727, SHXM_08135
Mixed, incl. Drug resistance transporter EmrB-like, and Xenobiotic export from cell: SHXM_01113, SHXM_06421, GCA_001553435_02976, GCA_001553435_03145, GCA_001553435_03146, GCA_001553435_03806, SHXM_04528, GCA_001553435_04917, SHXM_07082, GCA_001553435_05789, SHXM_05317, SHXM_03907, SHXM_08135
